S-adenosyl-L-methionine biosynthesis in Thermaerobacter marianensis DSM 12885

Class: Amino-acid biosynthesis. Proteins placed by automatic annotation (unreviewed entries).

Sub-pathway: S-adenosyl-L-methionine from L-methionine
Step 1 of 1: methionine adenosyltransferase (EC 2.5.1.6). Genes: metK (Tmar_0188, E6SLP6)
  L-methionine + ATP + H2O = S-adenosyl-L-methionine + phosphate + diphosphate [RHEA:21080]
